Lipopolysaccharide biosynthesis in Litorilituus sediminis

Class: Bacterial outer membrane biogenesis. Proteins placed by automatic annotation (unreviewed entries).

Member: 3-deoxy-8-phosphooctulonate synthase (EC 2.5.1.55). Genes: kdsA (EMK97_18515, A0A4P6PB72)
  D-arabinose 5-phosphate + phosphoenolpyruvate + H2O = 3-deoxy-alpha-D-manno-2-octulosonate-8-phosphate + phosphate [RHEA:14053]
Member: Kdo2-lipid IVA acyltransferase (EC 2.3.1.241). Genes: lpxL (EMK97_07885, A0A4P6P2Z2)
  an alpha-Kdo-(2->4)-alpha-Kdo-(2->6)-lipid IVA + a fatty acyl-[ACP] = an alpha-Kdo-(2->4)-alpha-Kdo-(2->6)-(acyl)-lipid IVA + holo-[ACP] [RHEA:69396]
